Pathway: Methane metabolism - Shinella zoogloeoides
KEGG pathway szo00680
Organism: Shinella zoogloeoides (Prokaryotes > Bacteria > Alphaproteobacteria > Shinella)
Genes are placed on KEGG's reference pathway by orthology. The organism may not use every step.
Class: Metabolism > Energy metabolism

Serine biosynthesis, glycerate-3P => serine (module M00020, complete in this genome)
Step 1: 3-Phospho-D-glycerate => 3-Phosphonooxypyruvate. 3-Phospho-D-glycerate + NAD+ <=> 3-Phosphonooxypyruvate + NADH + H+ (R01513, EC 1.1.1.95). Catalysed by D-3-phosphoglycerate dehydrogenase / 2-oxoglutarate reductase: serA (K8M09_13395).
Step 2: 3-Phosphonooxypyruvate => O-Phospho-L-serine. O-Phospho-L-serine + 2-Oxoglutarate <=> 3-Phosphonooxypyruvate + L-Glutamate (R04173, EC 2.6.1.52). Catalysed by phosphoserine aminotransferase: K8M09_13400.
Step 3: O-Phospho-L-serine => L-Serine. O-Phospho-L-serine + H2O <=> L-Serine + Orthophosphate (R00582, EC 3.1.3.3). Catalysed by phosphoserine phosphatase: serB (K8M09_10145).

Further reactions
  Glycine => L-Serine. 5,10-Methylenetetrahydrofolate + Glycine + H2O <=> Tetrahydrofolate + L-Serine (R00945, EC 2.1.2.1). Catalysed by glycine hydroxymethyltransferase: K8M09_05580.
  D-Glycerate => 2-Phospho-D-glycerate. D-Glycerate + ATP <=> 2-Phospho-D-glycerate + ADP (R08572, EC 2.7.1.165). Catalysed by glycerate 2-kinase: K8M09_18240.
  2-Phospho-D-glycerate <=> Phosphoenolpyruvate. 2-Phospho-D-glycerate <=> Phosphoenolpyruvate + H2O (R00658, EC 4.2.1.11). Catalysed by enolase 1/2/3: eno (K8M09_07650).
  Oxaloacetate => (S)-Malate. (S)-Malate + NAD+ <=> Oxaloacetate + NADH + H+ (R00342, EC 1.1.1.37). Catalysed by malate dehydrogenase: mdh (K8M09_15880).
  Acetate <=> Acetyl phosphate. ATP + Acetate <=> ADP + Acetyl phosphate (R00315, EC 2.7.2.1). Catalysed by acetate kinase: K8M09_02770, K8M09_17995.
  Acetyl phosphate <=> Acetyl-CoA. Acetyl-CoA + Orthophosphate <=> CoA + Acetyl phosphate (R00230, EC 2.3.1.8). Catalysed by phosphate acetyltransferase: K8M09_02765, pta (K8M09_12975).
  Acetate <=> Acetyl-CoA. ATP + Acetate + CoA <=> AMP + Diphosphate + Acetyl-CoA (R00235, EC 6.2.1.1). Catalysed by acetyl-CoA synthetase: K8M09_15685, acs (K8M09_17190).
  (2R)-3-Sulfolactate => 3-Sulfopyruvate. (2R)-3-Sulfolactate + NAD+ <=> 3-Sulfopyruvate + NADH + H+ (R07136, EC 1.1.1.37). Catalysed by malate dehydrogenase: mdh.
  Trimethylamine => 2-(Methylthio)ethanesulfonate. Trimethylamine + Coenzyme M <=> 2-(Methylthio)ethanesulfonate + Dimethylamine (R09124, EC 2.1.1.250). Catalysed by trimethylamine---corrinoid protein Co-methyltransferase: K8M09_09715.
  Glycerone phosphate <=> D-Fructose 1,6-bisphosphate. D-Fructose 1,6-bisphosphate <=> Glycerone phosphate + D-Glyceraldehyde 3-phosphate (R01068, EC 4.1.2.13). Catalysed by fructose-bisphosphate aldolase, class II: fba (K8M09_20445).
  L-Serine => 5,10-Methylenetetrahydromethanopterin. L-Serine + 5,6,7,8-Tetrahydromethanopterin <=> 5,10-Methylenetetrahydromethanopterin + Glycine + H2O (R09099, EC 2.1.2.1). Catalysed by glycine hydroxymethyltransferase: K8M09_05580.
  2-Phospho-D-glycerate <=> 3-Phospho-D-glycerate (R01518, EC 5.4.2.11). Catalysed by 2,3-bisphosphoglycerate-dependent phosphoglycerate mutase: K8M09_18425.
  Formate => CO2. Formate + NAD+ <=> H+ + CO2 + NADH (R00519, EC 1.17.1.9). Catalysed by formate dehydrogenase major subunit: fdhF (K8M09_15165); formate dehydrogenase iron-sulfur subunit: K8M09_15155; formate dehydrogenase subunit delta: K8M09_15175; formate dehydrogenase subunit gamma: K8M09_15150.
  Formaldehyde <=> S-(Hydroxymethyl)glutathione. Glutathione + Formaldehyde <=> S-(Hydroxymethyl)glutathione (R06982, EC 4.4.1.22). Catalysed by S-(hydroxymethyl)glutathione synthase: gfa (K8M09_22425).
  S-(Hydroxymethyl)glutathione => S-Formylglutathione. S-(Hydroxymethyl)glutathione + NAD+ <=> S-Formylglutathione + NADH + H+ (R06983, EC 1.1.1.284). Catalysed by S-(hydroxymethyl)glutathione dehydrogenase / alcohol dehydrogenase: K8M09_08585, K8M09_22420.
  S-Formylglutathione => Formate. S-Formylglutathione + H2O <=> Formate + Glutathione (R00527, EC 3.1.2.12). Catalysed by S-formylglutathione hydrolase: fghA (K8M09_08605).
  N-Methyl-L-glutamate => Formaldehyde. N-Methyl-L-glutamate + Acceptor + H2O <=> L-Glutamate + Formaldehyde + Reduced acceptor (R00609, EC 1.5.99.5). Catalysed by methylglutamate dehydrogenase subunit A: K8M09_12855; methylglutamate dehydrogenase subunit B: K8M09_12850; methylglutamate dehydrogenase subunit C: K8M09_12845; methylglutamate dehydrogenase subunit D: K8M09_12840.
  Dimethylamine => Methylamine. Dimethylamine + H2O + Electron-transferring flavoprotein <=> Methylamine + Formaldehyde + Reduced electron-transferring flavoprotein (R01588, EC 1.5.8.1). Catalysed by dimethylamine/trimethylamine dehydrogenase: K8M09_09840, K8M09_20940.
  Trimethylamine => Dimethylamine. Trimethylamine + H2O + Electron-transferring flavoprotein <=> Dimethylamine + Formaldehyde + Reduced electron-transferring flavoprotein (R02511, EC 1.5.8.2). Catalysed by dimethylamine/trimethylamine dehydrogenase: K8M09_09840, K8M09_20940.

Modules complete in this genome
  Serine biosynthesis, glycerate-3P => serine (M00020)
